MapMan bin: Vesicle trafficking > post-Golgi trafficking > vacuolar protein sorting > storage vacuole sorting receptor (RMR)
Species: Brassica rapa
Database: MapMan bin assignment (PLAZA 5.0)
Identifier: 22.3.3.2
Parent bin: Vesicle trafficking > post-Golgi trafficking > vacuolar protein sorting

Genes assigned to this bin (4):
BraA03t12061Z, BraA07t29492Z, BraA07t31380Z, BraA09t39692Z
